Pathway: Two-component system - Paenalkalicoccus suaedae
KEGG pathway psua02020
Organism: Paenalkalicoccus suaedae (Prokaryotes > Bacteria > Bacilli > Paenalkalicoccus)
Derived from the reference map by orthology, which does not show that the pathway is active here.
Class: Environmental Information Processing > Signal transduction

Two-component signal transduction systems enable bacteria to sense, respond, and adapt to changes in their environment or in their intracellular state. Each two-component system consists of a sensor protein-histidine kinase (HK) and a response regulator (RR). In the prototypical two-component pathway, the sensor HK phosphorylates its own conserved His residue in response to a signal(s) in the environment. Subsequently, the phosphoryl group of HK is transferred onto a specific Asp residue on the RR. The activated RR can then effect changes in cellular physiology, often by regulating gene expression. Two-component pathways thus often enable cells to sense and respond to stimuli by inducing changes in transcription.

Interactions and regulation (reference wiring, genes placed by orthology)
- Orthophosphate is linked to FLK61_35795 [phoR] (relation type not given).
- FLK61_35795 [phoR] activates FLK61_34725 [phoB1]/FLK61_35800 [phoB1] by phosphorylation.
- FLK61_28805 [cssS] activates FLK61_28800 [cssR] by phosphorylation.
- FLK61_28800 [cssR] induces expression of FLK61_31155 [degP].
- FLK61_37705 [degS] activates FLK61_37635 [degU]/FLK61_37700 [degU]/FLK61_38110 [degU] by phosphorylation.
- Potassium cation activates FLK61_24065 [kdpD].
- Bacitracin/Ramoplanin A2/Vancomycin is linked to FLK61_34940 [liaS] (relation type not given).
- FLK61_34940 [liaS] activates FLK61_34935 [liaR] by phosphorylation.
- FLK61_34935 [liaR] induces expression of FLK61_34955 [liaI], FLK61_34940 [liaS] and FLK61_34935 [liaR].
- FLK61_37525 [desK] activates FLK61_37530 [desR] by phosphorylation.
- FLK61_37530 [desR] induces expression of FLK61_37425 [FAD6].
- Oxygen is linked to FLK61_30525 [resE] (relation type not given).
- FLK61_30525 [resE] activates FLK61_30520 [resD] by phosphorylation.
- FLK61_30520 [resD] induces expression of FLK61_33240 [COX15].
- walK activates FLK61_41640 [vicR] by phosphorylation.
- Acetoacetate is linked to FLK61_40380 [atoS] (relation type not given).
- Bacitracin is linked to FLK61_39425 [bceS] (relation type not given).
- The complex of FLK61_32470 [cheA] + FLK61_25035 [mcp] group (FLK61_25035 [mcp], FLK61_25085 [mcp], FLK61_26790 [mcp], FLK61_27685 [mcp], FLK61_28390 [mcp], FLK61_34570 [mcp], FLK61_36360 [mcp], FLK61_37980 [mcp], FLK61_38525 [mcp], FLK61_39485 [mcp], FLK61_39605 [mcp], FLK61_40415 [mcp], FLK61_41135 [mcp]) + FLK61_32465 [cheW] activates FLK61_28395 [cheY]/FLK61_32520 [cheY]/FLK61_40400 [cheY], FLK61_32475 [cheB] and FLK61_31920 [cheV] by phosphorylation.
- FLK61_32475 [cheB] inhibits FLK61_25035 [mcp] group by demethylation.
- FLK61_30735 [cheR] activates FLK61_25035 [mcp] group by methylation.
- FLK61_25440 [arlS] activates FLK61_25435 [arlR] by phosphorylation.
- FLK61_28335 [kinA] activates FLK61_39935 [spo0F] by phosphorylation.
- FLK61_39935 [spo0F] activates FLK61_28910 [spo0B] by phosphorylation.
- FLK61_28910 [spo0B] activates spo0A by phosphorylation.
- FLK61_27995 [kinD]/FLK61_38030 [kinD] activates FLK61_39935 [spo0F] and spo0A by phosphorylation.
- (S)-Malate is linked to dcuS (relation type not given).
- dcuS activates FLK61_38540 [malR].
- FLK61_38540 [malR] induces expression of FLK61_35860 [ME2]/FLK61_38535 [ME2] and FLK61_38530 [maeN].
- FLK61_39275 [lytS] activates FLK61_39280 [lytT] by phosphorylation.
- D-Glucose 6-phosphate is linked to FLK61_38740 [hptS] (relation type not given).
- FLK61_23335 [yesM] group (FLK61_23335 [yesM], FLK61_26395 [yesM], FLK61_38515 [yesM], FLK61_40940 [yesM]) activates FLK61_23330 [yesN] group (FLK61_23330 [yesN], FLK61_26400 [yesN], FLK61_38425 [yesN], FLK61_38520 [yesN]) by phosphorylation.
- flgM inhibits FLK61_32445 [fliA].

Genes
- FLK61_35795: PAS domain-containing protein [K07636; EC 2.7.13.3]
- FLK61_34725: response regulator transcription factor [K07658]
- FLK61_35800: response regulator transcription factor [K07658]
- FLK61_34750: PstS family phosphate ABC transporter substrate-binding protein [K02040]
- FLK61_28805: HAMP domain-containing histidine kinase [K07650; EC 2.7.13.3]
- FLK61_28800: response regulator transcription factor [K07770]
- FLK61_31155: trypsin-like peptidase domain-containing protein [K04771; EC 3.4.21.107]
- FLK61_30210: flagellin [K02406]
- FLK61_37600: flagellin [K02406]
- FLK61_37625: flagellin [K02406]
- FLK61_37935: flagellin [K02406]
- FLK61_32445: FliA/WhiG family RNA polymerase sigma factor [K02405]
- motP (FLK61_36065): flagellar motor protein MotP [K02556]
- FLK61_24065: universal stress protein [K07646; EC 2.7.13.3]
- kdpA (FLK61_24080): potassium-transporting ATPase subunit A [K01546]
- kdpB (FLK61_24075): potassium-transporting ATPase subunit KdpB [K01547; EC 7.2.2.6]
- kdpC (FLK61_24070): potassium-transporting ATPase subunit KdpC [K01548]
- FLK61_30525: HAMP domain-containing protein [K07651; EC 2.7.13.3]
- FLK61_30520: response regulator transcription factor [K07775]
- FLK61_33240: heme A synthase [K02259; EC 1.17.99.9]
- walK (FLK61_41635): cell wall metabolism sensor histidine kinase WalK [K07652; EC 2.7.13.3]
- FLK61_41640: response regulator transcription factor [K07668]
- dnaA (FLK61_22540): chromosomal replication initiator protein DnaA [K02313]
- FLK61_39425: sensor histidine kinase [K11629; EC 2.7.13.3]
- FLK61_39420: ABC transporter ATP-binding protein [K11631]
- FLK61_41205: ABC transporter ATP-binding protein [K11631]
- FLK61_39415: ABC transporter permease [K11632]
- FLK61_41210: ABC transporter permease [K11632]
- FLK61_39430: response regulator transcription factor [K19078]
- FLK61_25440: HAMP domain-containing protein [K18940; EC 2.7.13.3]
- FLK61_25435: response regulator transcription factor [K18941]
- FLK61_28335: PAS domain S-box protein [K02491; EC 2.7.13.3]
- FLK61_32730: kinase-associated lipoprotein B [K06347]
- FLK61_27995: HAMP domain-containing histidine kinase [K13532; EC 2.7.13.3]
- FLK61_38030: two-component sensor histidine kinase [K13532; EC 2.7.13.3]
- FLK61_39935: response regulator [K02490]
- FLK61_28910: Spo0B domain-containing protein [K06375; EC 2.7.-.-]
- spo0A (FLK61_30085): sporulation transcription factor Spo0A [K07699]
- dcuS (FLK61_38545): two-component system sensor histidine kinase DcuS [K11614; EC 2.7.13.3]
- FLK61_38540: response regulator [K11615]
- FLK61_35860: NAD-dependent malic enzyme [K00027; EC 1.1.1.38]
- FLK61_38535: NADP-dependent malic enzyme [K00027; EC 1.1.1.38]
- FLK61_38530: 2-hydroxycarboxylate transporter family protein [K11616]
- FLK61_39275: histidine kinase [K07704; EC 2.7.13.3]
- FLK61_39280: response regulator transcription factor [K07705]
- FLK61_27985: accessory gene regulator B family protein [K07813]
- FLK61_37610: carbon storage regulator [K03563]
- csrA (FLK61_37640): carbon storage regulator CsrA [K03563]
- FLK61_37705: histidine kinase [K07777; EC 2.7.13.3]
- FLK61_37635: response regulator transcription factor [K07692]
- FLK61_37700: response regulator transcription factor [K07692]
- FLK61_38110: response regulator transcription factor [K07692]
- FLK61_37525: sensor histidine kinase [K07778; EC 2.7.13.3]
- FLK61_37530: response regulator transcription factor [K07693]
- FLK61_37425: fatty acid desaturase [K10255; EC 1.14.19.23, 1.14.19.45]
- FLK61_34940: sensor histidine kinase [K11617; EC 2.7.13.3]
- FLK61_34935: response regulator transcription factor [K11618]
- FLK61_34955: flagellar basal body rod protein [K11619]
- FLK61_34945: cell wall-active antibiotics response protein [K11622]
- FLK61_38325: AAA family ATPase [K02282]
- FLK61_38320: CpaF family protein [K02283; EC 7.4.2.8]
- FLK61_00050: CpaF family protein [K02283; EC 7.4.2.8]
- FLK61_38315: type II secretion system F family protein [K12510]
- FLK61_38310: type II secretion system F family protein [K12511]
- glnA (FLK61_32130): type I glutamate--ammonia ligase [K01915; EC 6.3.1.2]
- FLK61_40380: PAS domain-containing protein [K07710; EC 2.7.13.3]
- FLK61_40000: acetyl-CoA C-acetyltransferase [K00626; EC 2.3.1.9]
- rpoN (FLK61_37045): RNA polymerase factor sigma-54 [K03092]
- FLK61_30735: protein-glutamate O-methyltransferase CheR [K00575; EC 2.1.1.80]
- FLK61_25035: PAS domain-containing protein [K03406]
- FLK61_25085: methyl-accepting chemotaxis protein [K03406]
- FLK61_26790: hypothetical protein [K03406]
- FLK61_27685: methyl-accepting chemotaxis protein [K03406]
- FLK61_28390: methyl-accepting chemotaxis protein [K03406]
- FLK61_34570: methyl-accepting chemotaxis protein [K03406]
- FLK61_36360: methyl-accepting chemotaxis protein [K03406]
- FLK61_37980: methyl-accepting chemotaxis protein [K03406]
- FLK61_38525: methyl-accepting chemotaxis protein [K03406]
- FLK61_39485: methyl-accepting chemotaxis protein [K03406]
- FLK61_39605: HAMP domain-containing protein [K03406]
- FLK61_40415: methyl-accepting chemotaxis protein [K03406]
- FLK61_41135: methyl-accepting chemotaxis protein [K03406]
- FLK61_32465: chemotaxis protein CheW [K03408]
- FLK61_32470: chemotaxis protein CheA [K03407; EC 2.7.13.3]
- FLK61_28395: response regulator [K03413]
- FLK61_32520: response regulator [K03413]
- FLK61_40400: response regulator [K03413]
- FLK61_32475: chemotaxis response regulator protein-glutamate methylesterase [K03412; EC 3.1.1.61, 3.5.1.44]
- FLK61_31920: chemotaxis protein CheV [K03415]
- FLK61_37580: TRAP transporter substrate-binding protein [K11688]
- FLK61_36630: TRAP transporter large permease [K11690]
- FLK61_37570: TRAP transporter large permease [K11690]
- FLK61_39395: Crp/Fnr family transcriptional regulator [K10914]
- FLK61_38740: histidine kinase [K25212; EC 2.7.13.3]
- FLK61_23335: sensor histidine kinase [K07718; EC 2.7.13.3]
- FLK61_26395: histidine kinase [K07718; EC 2.7.13.3]
- FLK61_38515: sensor histidine kinase [K07718; EC 2.7.13.3]
- FLK61_40940: sensor histidine kinase [K07718; EC 2.7.13.3]
- FLK61_23330: response regulator transcription factor [K07720]
- FLK61_26400: response regulator [K07720]
- FLK61_38425: AraC family transcriptional regulator [K07720]
- FLK61_38520: response regulator transcription factor [K07720]
- FLK61_28675: cytochrome ubiquinol oxidase subunit I [K00425; EC 7.1.1.7]
- FLK61_28670: cytochrome d ubiquinol oxidase subunit II [K00426; EC 7.1.1.7]
- FLK61_30260: low molecular weight phosphotyrosine protein phosphatase [K25307; EC 3.1.3.48]
- wecB (FLK61_39790): UDP-N-acetylglucosamine 2-epimerase (non-hydrolyzing) [K01791; EC 5.1.3.14]
- flgM (FLK61_37670): flagellar biosynthesis anti-sigma factor FlgM [K02398]
